Pentose phosphate pathway in Quadrisphaera setariae

Class: Carbohydrate degradation. Proteins placed by automatic annotation (unreviewed entries).

Sub-pathway: D-glyceraldehyde 3-phosphate and beta-D-fructose 6-phosphate from D-ribose 5-phosphate and D-xylulose 5-phosphate (non-oxidative stage)
Step 2 of 3: transaldolase (EC 2.2.1.2). Genes: tal (FMM08_04650, A0A5C8ZK67)
  D-sedoheptulose 7-phosphate + D-glyceraldehyde 3-phosphate = D-erythrose 4-phosphate + beta-D-fructose 6-phosphate [RHEA:17053]

Sub-pathway: D-ribulose 5-phosphate from D-glucose 6-phosphate (oxidative stage)
Step 1 of 3: glucose-6-phosphate dehydrogenase (NADP(+)) (EC 1.1.1.49); glucose-6-phosphate dehydrogenase [NAD(P)(+)] (EC 1.1.1.363). Genes: zwf (FMM08_04560, A0A5C8ZI21), zwf (FMM08_01235, A0A5C8ZK11), zwf (FMM08_04645, A0A5C8ZL51)
  D-glucose 6-phosphate + NADP(+) = 6-phospho-D-glucono-1,5-lactone + NADPH + H(+) [RHEA:15841]
Step 2 of 3: 6-phosphogluconolactonase (EC 3.1.1.31). Genes: pgl (FMM08_04635, A0A5C8ZK13)
  6-phospho-D-glucono-1,5-lactone + H2O = 6-phospho-D-gluconate + H(+) [RHEA:12556]
Step 3 of 3: phosphogluconate dehydrogenase (NADP(+)-dependent, decarboxylating) (EC 1.1.1.44). Genes: gndA (FMM08_11370, A0A5C8ZD76)
  6-phospho-D-gluconate + NADP(+) = D-ribulose 5-phosphate + CO2 + NADPH [RHEA:10116]
